Nonribosomal peptide structures - Vibrio breoganii
KEGG pathway vbr01054
Organism: Vibrio breoganii (Prokaryotes > Bacteria > other Gammaproteobacteria > Vibrio)
Derived from the reference map by orthology, which does not show that the pathway is active here.
Class: Metabolism > Metabolism of terpenoids and polyketides

## Genes
A6E01_07655: hypothetical protein [K01779; EC 5.1.1.13]

## Compounds on the reference map, across all species
L-Serine; Viomycin; Bleomycin B2; Microcystin LR; Gramicidin S; Pristinamycin IA; Mycosubtilin; Tyrocidine; Fengycin; Surfactin; Lichenysin D; Iturin A; Bacillomycin D; Syringomycin; Bacitracin A; Aminomalonyl-[acp]; Colibactin
